L-homocysteine biosynthesis in Nocardioides pocheonensis

Class: Amino-acid biosynthesis. Proteins placed by automatic annotation (unreviewed entries).

Sub-pathway: L-homocysteine from S-adenosyl-L-homocysteine
Step 1 of 1: adenosylhomocysteinase (EC 3.13.2.1). Genes: ahcY (EFL26_11335, A0A3N0GMA6)
  S-adenosyl-L-homocysteine + H2O = L-homocysteine + adenosine [RHEA:21708]
